Regulon: PK13330.1 targets (part 2 of 2)
Species: Cannabis sativa
Database: PlantRegMap
Method: promoter scan with the factor's binding motif, no further support

Genes with the motif in their promoter, continued:
PK13119.1_3, PK13121.1_2, PK13136.18, PK13136.7, PK13137.1, PK13144.1_2, PK13162.1, PK13172.1, PK13197.1, PK13197.1_2, PK13205.1_2, PK13205.1_3, PK13205.1_4, PK13214.1_2, PK13236.1_2, PK13300.1, PK13308.1, PK13334.1_3, PK13372.1_2, PK13431.1, PK13431.1_3, PK13431.3, PK13444.2_2, PK13455.1_3, PK13469.1,
PK13481.1_2, PK13481.1_4, PK13486.1, PK13493.1, PK13501.1, PK13503.1_4, PK13503.1_5, PK13508.1_2, PK13512.1, PK13524.1, PK13561.1, PK13561.1_3, PK13561.1_4, PK13573.8, PK13590.1, PK13606.1_2, PK13609.1, PK13616.1, PK13616.1_2, PK13629.4, PK13646.1_4, PK13651.1_3, PK13667.1_2, PK13684.1_2, PK13684.1_3,
PK13684.2_2, PK13689.1_2, PK13689.1_4, PK13692.3_8, PK13693.1, PK13698.1, PK13698.1_3, PK13701.1, PK13701.1_2, PK13710.1_3, PK13714.1, PK13714.1_2, PK13714.2, PK13714.2_2, PK13762.2, PK13765.1_2, PK13766.1_2, PK13769.1, PK13781.1, PK13782.1, PK13793.2, PK13799.1_2, PK13799.2, PK13799.2_2, PK13799.2_3,
PK13819.2, PK13842.1_3, PK13844.1_3, PK13861.1, PK13868.2, PK13868.2_2, PK13878.1, PK13881.1, PK13884.1, PK13887.1, PK13887.1_2, PK13904.1_2, PK13906.1, PK13906.1_2, PK13924.1, PK13924.2, PK13925.3, PK13941.1, PK13948.2_2, PK13958.1, PK13968.1, PK13980.2_2, PK13982.1_2, PK13984.1, PK13985.1_2,
PK13985.2, PK13985.2_2, PK13985.3, PK13985.3_2, PK13991.1, PK13994.1, PK14000.1, PK14006.1, PK14014.1, PK14024.1_2, PK14033.2, PK14052.1, PK14053.1, PK14072.1, PK14084.1, PK14086.1_2, PK14089.1, PK14089.1_2, PK14089.1_3, PK14112.1, PK14112.1_4, PK14117.1_2, PK14117.1_3, PK14127.1, PK14129.1,
PK14145.1, PK14149.1, PK14167.2, PK14168.1, PK14202.1, PK14215.1_3, PK14216.1, PK14216.1_2, PK14227.1_2, PK14233.3, PK14256.1_2, PK14265.1, PK14283.1_3, PK14283.1_4, PK14283.1_5, PK14283.2_3, PK14283.2_4, PK14283.2_5, PK14312.1_2, PK14333.1, PK14345.1, PK14347.1, PK14379.1, PK14379.1_2, PK14384.1,
PK14384.5, PK14398.2, PK14398.2_2, PK14431.1, PK14431.1_2, PK14440.1_4, PK14462.1, PK14476.1_2, PK14478.1_6, PK14490.1, PK14505.1, PK14510.1_2, PK14510.2_2, PK14512.1, PK14528.1_2, PK14528.1_4, PK14531.1, PK14567.1, PK14578.2, PK14581.2, PK14581.2_3, PK14604.1_2, PK14620.1, PK14627.1, PK14644.1_3,
PK14645.3, PK14656.2, PK14658.1, PK14658.1_2, PK14665.7, PK14667.1, PK14669.1, PK14682.2_2, PK14708.1_3, PK14710.2, PK14716.1_2, PK14727.1, PK14739.1_2, PK14747.1_2, PK14757.1, PK14765.2_2, PK14766.1_3, PK14767.1, PK14828.1, PK14838.1_4, PK14843.1, PK14867.1, PK14883.1, PK14890.2, PK14900.1,
PK14909.1, PK14909.1_2, PK14916.1_3, PK14922.1, PK14922.1_2, PK14957.1_2, PK14962.2, PK14984.1, PK15005.1, PK15017.1, PK15019.1_2, PK15019.1_3, PK15030.1, PK15052.1, PK15059.1_2, PK15059.1_3, PK15085.1, PK15086.1, PK15101.2, PK15117.2, PK15122.1_2, PK15152.1_2, PK15164.1, PK15164.1_2, PK15164.1_3,
PK15179.1, PK15185.1_2, PK15210.1_2, PK15237.1, PK15239.1, PK15260.1, PK15260.1_2, PK15279.2_3, PK15288.1, PK15299.1_2, PK15303.1, PK15312.1, PK15323.1_3, PK15323.1_4, PK15323.2_5, PK15327.1, PK15329.1_2, PK15329.1_3, PK15382.1, PK15390.1_5, PK15390.1_6, PK15411.1, PK15434.1_2, PK15434.3, PK15437.2,
PK15462.5, PK15465.1, PK15472.1, PK15472.1_2, PK15482.1, PK15493.1, PK15505.1, PK15505.1_3, PK15505.2, PK15521.1, PK15521.1_2, PK15594.1, PK15594.1_2, PK15596.1_6, PK15612.1, PK15621.1, PK15632.1_3, PK15635.1, PK15637.2, PK15652.1, PK15665.1, PK15665.1_2, PK15665.2_3, PK15665.2_4, PK15671.2_2,
PK15671.2_3, PK15705.1, PK15715.1, PK15742.1, PK15742.1_2, PK15744.1_3, PK15744.1_4, PK15750.1, PK15757.1, PK15757.1_2, PK15770.1_6, PK15777.1, PK15786.1, PK15789.1, PK15808.1, PK15831.1_3, PK15831.1_4, PK15831.1_5, PK15831.1_6, PK15834.1_3, PK15834.2_3, PK15857.1, PK15863.1, PK15863.1_3, PK15865.1,
PK15866.1, PK15885.1, PK15885.1_2, PK15888.1, PK15899.1, PK15912.1, PK15917.1, PK15917.1_2, PK15953.1, PK15953.2, PK15962.2, PK15995.1_2, PK15996.14, PK15996.5, PK16007.1, PK16007.2, PK16007.3, PK16011.1, PK16011.1_2, PK16028.1, PK16028.1_2, PK16028.2, PK16028.2_2, PK16035.1_2, PK16035.2,
PK16037.1_2, PK16050.1_3, PK16057.1_2, PK16057.1_4, PK16060.1_2, PK16061.1, PK16061.1_2, PK16072.1, PK16073.1_21, PK16085.1, PK16092.1, PK16093.1_4, PK16106.1, PK16110.1, PK16115.1, PK16115.1_3, PK16138.1, PK16138.1_2, PK16150.1, PK16155.1_2, PK16181.1, PK16183.1_2, PK16196.1, PK16196.1_2, PK16196.1_4,
PK16196.1_5, PK16205.1, PK16205.2, PK16220.1, PK16239.1_2, PK16239.2, PK16249.2, PK16249.3, PK16250.4_4, PK16258.4, PK16258.4_2, PK16264.1_2, PK16299.1_100, PK16299.1_150, PK16299.1_2, PK16299.1_248, PK16299.1_267, PK16299.1_332, PK16299.1_368, PK16299.1_92, PK16342.1, PK16360.1_2, PK16363.1, PK16367.2, PK16374.1,
PK16390.1, PK16392.1, PK16392.1_2, PK16398.1_2, PK16399.1, PK16399.1_2, PK16403.1_2, PK16403.2, PK16415.1, PK16415.1_2, PK16416.2, PK16421.12_7, PK16423.1_2, PK16423.1_4, PK16455.2, PK16457.2_7, PK16463.1, PK16478.1, PK16479.1, PK16479.1_2, PK16496.2, PK16506.1_3, PK16527.1, PK16551.1, PK16551.1_2,
PK16564.2, PK16564.2_2, PK16566.1_3, PK16578.2, PK16585.1, PK16585.1_2, PK16588.1, PK16617.1, PK16624.2, PK16625.1_2, PK16629.1, PK16639.1_2, PK16639.1_3, PK16647.1, PK16647.1_2, PK16647.1_3, PK16653.1, PK16661.1, PK16661.1_2, PK16685.1, PK16699.2_2, PK16701.2, PK16701.2_2, PK16702.4_2, PK16720.1_2,
PK16724.1, PK16724.1_3, PK16739.1, PK16752.1, PK16752.1_2, PK16755.1, PK16770.1, PK16809.1_4, PK16818.1_3, PK16827.1_5, PK16836.1_3, PK16839.1, PK16840.1, PK16840.1_2, PK16858.1, PK16862.1, PK16894.1, PK16897.1_4, PK16897.1_5, PK16897.5, PK16914.1, PK16922.1_2, PK16922.1_3, PK16926.1_3, PK16933.1,
PK16942.1, PK16951.1_2, PK16955.1, PK16967.1, PK16971.1_2, PK16992.1, PK17014.1_3, PK17036.1, PK17044.1, PK17053.1, PK17056.1_2, PK17077.1_6, PK17077.2_6, PK17078.1, PK17088.1, PK17094.1_2, PK17107.1, PK17118.1_2, PK17118.1_3, PK17124.1, PK17131.1, PK17199.1, PK17212.1, PK17217.2, PK17223.2,
PK17231.1, PK17241.1, PK17241.2, PK17248.2, PK17258.1, PK17266.1, PK17266.2, PK17266.2_2, PK17266.2_3, PK17278.1_2, PK17278.1_3, PK17286.1, PK17306.1, PK17322.1, PK17322.1_2, PK17339.1, PK17339.1_2, PK17348.1_2, PK17357.1, PK17357.1_2, PK17368.2, PK17369.1_16, PK17369.1_19, PK17369.1_2, PK17369.1_33,
PK17369.1_36, PK17369.1_65, PK17369.1_7, PK17369.1_72, PK17369.1_8, PK17369.3, PK17369.3_3, PK17369.9, PK17369.9_11, PK17369.9_12, PK17369.9_14, PK17369.9_17, PK17369.9_19, PK17369.9_2, PK17369.9_3, PK17369.9_4, PK17369.9_6, PK17369.9_7, PK17369.9_8, PK17369.9_9, PK17376.1, PK17376.1_2, PK17408.1, PK17408.1_2, PK17425.1_2,
PK17439.1, PK17448.1, PK17452.1_2, PK17466.1, PK17495.2, PK17495.3, PK17525.1, PK17549.1, PK17554.2_4, PK17554.2_5, PK17575.1_5, PK17575.3_3, PK17582.1_2, PK17582.1_3, PK17582.1_4, PK17582.1_8, PK17604.2, PK17605.1_2, PK17607.1_2, PK17607.1_3, PK17619.1, PK17635.1_4, PK17635.1_5, PK17636.1, PK17640.1,
PK17685.1_4, PK17698.1, PK17708.1, PK17720.1, PK17721.1, PK17723.1_4, PK17738.1, PK17738.1_2, PK17738.1_3, PK17802.1, PK17807.1, PK17807.1_2, PK17816.1, PK17819.1, PK17819.1_2, PK17825.2, PK17840.1, PK17848.3, PK17878.1, PK17889.1, PK17954.1, PK17954.1_3, PK17959.1, PK17959.1_2, PK17963.1,
PK17973.1_2, PK17973.1_3, PK17988.1_3, PK17989.1, PK17992.1_3, PK18034.1, PK18047.1, PK18048.1, PK18050.2, PK18091.1, PK18093.1, PK18110.1, PK18133.1, PK18140.2, PK18162.1, PK18162.1_2, PK18188.1, PK18188.1_2, PK18189.1, PK18191.1, PK18202.1_3, PK18202.1_4, PK18209.1_4, PK18209.1_5, PK18212.1,
PK18212.1_2, PK18242.1_3, PK18266.1, PK18266.1_2, PK18273.1, PK18305.1, PK18305.1_2, PK18377.1_2, PK18377.1_3, PK18413.1, PK18417.1, PK18444.4, PK18453.1, PK18474.1, PK18487.1, PK18503.1, PK18509.1_3, PK18510.2, PK18538.1_2, PK18558.1, PK18558.1_2, PK18558.1_3, PK18558.1_6, PK18562.1, PK18570.1,
PK18572.1_2, PK18587.1_21, PK18601.1, PK18606.1_2, PK18622.1, PK18631.1, PK18640.1_3, PK18640.2, PK18643.1_3, PK18643.1_4, PK18655.1, PK18657.1, PK18659.1, PK18659.1_2, PK18667.1, PK18672.1, PK18672.2, PK18678.1, PK18684.1_6, PK18691.1, PK18694.1, PK18694.1_3, PK18703.1, PK18711.1_6, PK18720.1,
PK18720.1_2, PK18774.2, PK18836.1_2, PK18840.1, PK18848.1, PK18858.1_2, PK18858.1_3, PK18884.2, PK18889.1_3, PK18897.2_2, PK18908.1_2, PK18931.1, PK18935.1, PK18935.1_2, PK18957.1, PK18965.1_2, PK18965.1_3, PK18965.2_2, PK18965.2_3, PK18969.1, PK18977.1, PK18984.1, PK18994.1, PK18994.2_2, PK18996.1,
PK18998.1, PK18999.1, PK18999.2, PK19002.1, PK19005.1, PK19005.1_2, PK19007.1, PK19027.1, PK19034.1_4, PK19060.1, PK19070.1_2, PK19095.1_3, PK19113.1_2, PK19145.2_24, PK19154.1_2, PK19154.2_2, PK19173.3_48, PK19173.3_60, PK19176.1, PK19178.1_2, PK19202.1, PK19216.1_2, PK19218.1, PK19224.1, PK19239.1,
PK19248.1, PK19255.1, PK19257.1, PK19257.1_2, PK19267.1, PK19267.1_2, PK19278.1, PK19282.1, PK19282.1_2, PK19303.1, PK19330.1, PK19341.1_2, PK19363.1_2, PK19378.1_2, PK19397.1_2, PK19397.1_3, PK19414.1_4, PK19437.1, PK19439.1, PK19439.1_2, PK19439.2, PK19439.2_2, PK19476.1, PK19476.1_2, PK19476.1_3,
PK19527.3, PK19551.1, PK19551.1_2, PK19560.1, PK19560.1_2, PK19561.1, PK19564.1, PK19586.1_3, PK19588.1, PK19588.1_2, PK19593.1_2, PK19604.1_2, PK19632.1, PK19633.1, PK19633.1_2, PK19663.1, PK19674.6_2, PK19680.1, PK19686.1, PK19686.1_2, PK19686.1_3, PK19697.1, PK19708.1, PK19708.1_2, PK19708.3,
PK19708.3_2, PK19711.1_2, PK19712.1, PK19712.1_2, PK19726.1, PK19727.1_3, PK19727.1_4, PK19739.1, PK19746.1, PK19759.1, PK19769.1, PK19769.1_2, PK19771.1, PK19794.1, PK19804.1_3, PK19805.1, PK19833.1, PK19839.1_2, PK19848.1, PK19857.1, PK19861.1, PK19963.1, PK19969.1, PK19972.1, PK19999.1,
PK20010.1, PK20019.1, PK20020.1_4, PK20027.1, PK20032.2_4, PK20040.1_3, PK20064.1, PK20087.1, PK20109.1, PK20109.1_3, PK20130.1, PK20195.2, PK20210.1_2, PK20212.1, PK20212.1_2, PK20244.1, PK20259.1, PK20279.1_2, PK20283.1_2, PK20307.1, PK20307.1_2, PK20307.1_3, PK20314.1, PK20326.1, PK20326.1_2,
PK20329.1, PK20331.1, PK20337.1_3, PK20339.1, PK20339.1_2, PK20353.1, PK20353.1_2, PK20377.1, PK20389.1_2, PK20389.1_3, PK20393.1, PK20395.1, PK20395.1_2, PK20408.1_2, PK20408.1_3, PK20408.2, PK20412.1, PK20414.1, PK20418.1, PK20418.1_2, PK20420.1, PK20426.1, PK20433.1_2, PK20436.1, PK20443.1,
PK20449.1_2, PK20492.1, PK20492.1_2, PK20511.1, PK20512.1, PK20536.1, PK20536.1_2, PK20536.1_3, PK20543.2, PK20545.1, PK20550.1, PK20560.1, PK20560.2, PK20569.1_2, PK20586.1, PK20587.1_6, PK20591.1, PK20605.2, PK20635.1, PK20635.1_2, PK20656.1_2, PK20656.1_3, PK20663.1_3, PK20670.2, PK20720.4,
PK20720.5, PK20724.1, PK20724.1_2, PK20729.1, PK20751.1, PK20761.1, PK20779.1, PK20779.1_2, PK20784.1, PK20802.1, PK20830.1_2, PK20841.1_3, PK20850.1, PK20881.1_2, PK20881.2, PK20881.2_2, PK20893.1, PK20894.1, PK20894.1_2, PK20900.1, PK20900.1_2, PK20900.1_3, PK20902.1, PK20902.1_2, PK20902.2,
PK20902.2_2, PK20903.1, PK20903.1_2, PK20905.1_2, PK20924.1, PK20952.1, PK20969.1, PK20974.1, PK20986.1, PK21000.1, PK21016.1, PK21021.1_3, PK21025.1, PK21025.1_2, PK21054.1, PK21065.1_2, PK21099.1_2, PK21100.1, PK21110.1_2, PK21129.1_3, PK21142.1, PK21162.1, PK21162.1_2, PK21207.1, PK21227.1_3,
PK21231.1, PK21242.1, PK21252.1, PK21253.1, PK21257.1_3, PK21284.1, PK21285.1, PK21285.1_2, PK21289.1, PK21323.1_6, PK21329.1, PK21336.1_4, PK21370.1, PK21370.1_2, PK21373.1_3, PK21376.1, PK21390.1, PK21422.1, PK21433.2, PK21444.1, PK21445.1, PK21461.1, PK21474.2, PK21475.1, PK21475.1_2,
PK21476.1, PK21484.1, PK21511.1, PK21534.1_2, PK21534.1_3, PK21558.1_3, PK21560.2, PK21560.2_2, PK21560.3, PK21570.1_2, PK21570.2, PK21570.3_2, PK21591.1, PK21591.1_4, PK21611.1, PK21632.1_2, PK21664.1, PK21681.1_2, PK21681.1_3, PK21684.1_2, PK21684.1_3, PK21686.1, PK21707.1, PK21713.1, PK21719.1,
PK21719.1_2, PK21729.1, PK21733.1, PK21740.1, PK21744.1, PK21773.1_2, PK21781.1_3, PK21781.1_4, PK21793.1_2, PK21822.1, PK21822.1_2, PK21874.1, PK21875.1_2, PK21879.1, PK21881.2, PK21885.1, PK21885.1_2, PK21885.1_3, PK22008.1_2, PK22014.2_2, PK22017.1, PK22019.1_3, PK22040.1, PK22040.1_3, PK22046.1,
PK22052.1_2, PK22073.1, PK22082.1, PK22088.1_8, PK22102.1, PK22109.1_5, PK22111.1, PK22111.1_2, PK22139.1, PK22149.1, PK22167.1, PK22180.1, PK22198.1, PK22202.1, PK22243.1_2, PK22249.1, PK22273.1, PK22273.1_2, PK22277.1, PK22282.1, PK22282.1_2, PK22294.1, PK22306.1_3, PK22307.1, PK22307.1_2,
PK22307.1_3, PK22311.1, PK22323.1, PK22326.1, PK22326.1_2, PK22350.1, PK22362.1, PK22368.1, PK22368.1_2, PK22383.1_2, PK22383.1_3, PK22389.1_5, PK22411.1_2, PK22431.1_3, PK22445.1, PK22445.1_2, PK22475.1, PK22475.2, PK22500.1, PK22521.1, PK22521.2, PK22529.2, PK22529.3, PK22531.1_3, PK22546.1,
PK22556.1_3, PK22556.1_4, PK22588.1, PK22601.1, PK22602.1, PK22617.1_2, PK22641.1_2, PK22649.1, PK22680.2_2, PK22689.1, PK22692.1_2, PK22718.1_2, PK22729.1, PK22729.2, PK22730.1_4, PK22733.1, PK22739.1, PK22761.1_2, PK22762.1, PK22762.1_2, PK22768.1, PK22773.1_2, PK22782.1_2, PK22782.1_3, PK22802.1,
PK22802.1_2, PK22809.1, PK22832.1, PK22832.1_2, PK22837.1_2, PK22854.1_2, PK22870.1_3, PK22870.1_4, PK22872.1, PK22881.1, PK22891.1, PK22948.1_2, PK22952.1, PK22952.1_2, PK22959.2, PK22985.1, PK22998.1, PK22998.1_2, PK23064.1_3, PK23081.1, PK23086.1, PK23142.1, PK23168.1, PK23168.1_2, PK23168.1_3,
PK23185.1, PK23185.1_2, PK23194.1, PK23194.1_2, PK23202.1, PK23245.1, PK23260.1, PK23267.1_2, PK23270.1, PK23292.1, PK23292.1_2, PK23293.1, PK23299.1_10, PK23299.1_26, PK23299.1_32, PK23299.1_36, PK23299.1_9, PK23322.1_2, PK23356.1, PK23369.1, PK23377.1_2, PK23383.2_2, PK23409.1_2, PK23416.1_2, PK23428.1_2,
PK23428.1_3, PK23445.1_2, PK23451.1, PK23456.1_6, PK23493.1, PK23493.1_10, PK23493.1_11, PK23493.1_2, PK23493.1_3, PK23493.1_4, PK23493.1_7, PK23493.1_8, PK23503.1, PK23513.1, PK23513.1_3, PK23524.3, PK23531.1, PK23531.1_2, PK23544.1, PK23550.1_2, PK23554.1_2, PK23554.1_3, PK23558.1, PK23562.1, PK23591.1,
PK23595.1_3, PK23602.1_2, PK23616.1, PK23631.1, PK23641.1, PK23644.2, PK23644.2_2, PK23668.1, PK23671.1_2, PK23703.1_2, PK23703.1_3, PK23718.2, PK23769.1, PK23775.1, PK23777.2, PK23804.1_4, PK23844.1, PK23844.1_2, PK23860.1, PK23861.1_3, PK23899.1, PK23899.2, PK23931.1_2, PK23932.1, PK23953.1,
PK23959.1_2, PK23967.1_2, PK23970.1, PK23975.1, PK23975.2, PK23982.2_4, PK23995.2, PK23995.2_2, PK23997.1, PK24000.1_3, PK24013.1, PK24021.1, PK24022.1, PK24022.1_2, PK24022.1_3, PK24028.1_2, PK24037.1, PK24056.1, PK24073.1_3, PK24096.1, PK24134.3, PK24155.1, PK24157.2, PK24197.1, PK24197.1_2,
PK24197.1_3, PK24230.1, PK24235.1, PK24256.1, PK24256.1_2, PK24262.1, PK24262.1_2, PK24276.1, PK24296.1_2, PK24296.1_3, PK24312.1, PK24315.1_3, PK24315.1_4, PK24323.1_6, PK24368.3, PK24378.1, PK24386.1, PK24386.2_2, PK24391.1, PK24391.1_2, PK24391.1_3, PK24471.1, PK24471.1_2, PK24499.1, PK24511.1_4,
PK24523.1, PK24555.1, PK24567.1_2, PK24590.1, PK24594.1, PK24605.1_10, PK24607.1, PK24609.1_3, PK24617.1, PK24617.1_2, PK24625.1_2, PK24628.1_2, PK24663.1, PK24663.1_2, PK24663.2, PK24663.2_2, PK24674.1_3, PK24674.1_4, PK24676.1, PK24682.1, PK24698.1_2, PK24698.1_3, PK24723.1_2, PK24730.1, PK24732.1,
PK24732.1_2, PK24745.1, PK24746.1_2, PK24746.1_3, PK24746.1_4, PK24762.1, PK24762.1_2, PK24806.1, PK24822.1, PK24830.1, PK24832.1, PK24833.1_2, PK24859.1, PK24859.1_2, PK24877.1, PK24891.1, PK24913.1_2, PK24921.1_2, PK24921.1_3, PK24926.1, PK24980.1, PK25025.1, PK25034.1_2, PK25042.1, PK25042.1_2,
PK25059.1, PK25060.1, PK25064.1_2, PK25092.1, PK25094.1_2, PK25127.1, PK25127.1_2, PK25129.1_2, PK25130.1, PK25130.2, PK25149.1_3, PK25149.1_4, PK25161.1, PK25169.1, PK25169.1_2, PK25169.1_3, PK25171.1_2, PK25171.1_5, PK25185.1_2, PK25215.1, PK25218.1, PK25218.1_2, PK25246.1, PK25246.1_2, PK25248.1_2,
PK25273.1_2, PK25273.1_3, PK25290.1, PK25293.1_27, PK25337.1_3, PK25337.1_4, PK25338.1, PK25354.1, PK25354.1_2, PK25396.1, PK25423.1_2, PK25430.1_2, PK25433.1, PK25433.1_2, PK25460.1, PK25463.1, PK25468.1, PK25505.2_2, PK25512.1, PK25512.1_2, PK25546.1, PK25546.1_2, PK25588.1, PK25593.1_4, PK25595.1_2,
PK25595.1_3, PK25596.1, PK25618.1, PK25618.1_2, PK25646.1, PK25646.1_2, PK25653.2, PK25666.1_3, PK25687.1, PK25699.1, PK25715.1, PK25715.1_2, PK25733.1_2, PK25737.1, PK25767.1_8, PK25769.1, PK25769.1_2, PK25769.1_3, PK25779.1, PK25790.1, PK25792.1_2, PK25803.1_2, PK25803.1_3, PK25811.1, PK25825.1_2,
PK25826.1, PK25828.1_3, PK25834.1_14, PK25834.1_48, PK25876.1, PK25876.1_2, PK25885.1, PK25888.1, PK25893.1, PK25901.1, PK25901.1_2, PK25910.1, PK25946.1, PK25953.1, PK25955.1, PK25955.1_2, PK25971.1_4, PK25980.1_3, PK26006.1_2, PK26029.1, PK26038.1, PK26053.1, PK26065.1, PK26066.1_2, PK26075.1,
PK26089.1, PK26090.1, PK26090.1_2, PK26163.1, PK26163.1_2, PK26178.1, PK26178.1_2, PK26178.1_3, PK26183.1, PK26198.1, PK26206.2, PK26229.1, PK26236.1, PK26269.1, PK26271.1, PK26271.1_2, PK26275.1_3, PK26279.1, PK26286.1_3, PK26288.1_2, PK26301.1, PK26322.1, PK26322.1_2, PK26323.1, PK26344.1,
PK26365.1, PK26442.1, PK26455.1, PK26457.1, PK26460.1, PK26500.1, PK26504.1, PK26516.1, PK26523.1_2, PK26524.1, PK26527.1, PK26543.1, PK26543.1_3, PK26559.1, PK26599.1_4, PK26605.2, PK26625.1, PK26637.2_2, PK26646.1, PK26646.1_2, PK26667.1, PK26669.1, PK26679.1, PK26688.1, PK26688.1_2,
PK26721.1, PK26734.1_2, PK26746.1, PK26747.1, PK26751.1, PK26754.1_2, PK26796.1_3, PK26801.1, PK26807.1, PK26838.1, PK26838.1_2, PK26839.1, PK26873.1_5, PK26875.1, PK26875.1_2, PK26898.1, PK26913.1, PK26913.1_3, PK26934.1_2, PK26934.1_3, PK26970.1_2, PK26996.1, PK26996.1_3, PK27010.1_2, PK27022.1,
PK27025.1_3, PK27043.1, PK27070.1_118, PK27070.1_121, PK27070.1_139, PK27070.1_148, PK27070.1_163, PK27070.1_167, PK27070.1_169, PK27070.1_180, PK27070.1_209, PK27070.1_23, PK27070.1_26, PK27070.1_268, PK27070.1_273, PK27070.1_338, PK27070.1_341, PK27070.1_342, PK27070.1_360, PK27070.1_364, PK27070.1_385, PK27070.1_386, PK27070.1_39, PK27070.1_390, PK27070.1_402,
PK27070.1_411, PK27070.1_419, PK27070.1_442, PK27070.1_443, PK27070.1_444, PK27070.1_448, PK27070.1_458, PK27070.1_49, PK27070.1_502, PK27070.1_518, PK27070.1_551, PK27070.1_59, PK27070.1_593, PK27070.1_612, PK27070.1_621, PK27070.1_636, PK27070.1_76, PK27071.1, PK27080.1, PK27099.1_2, PK27100.1_2, PK27143.1_2, PK27150.1_2, PK27153.1, PK27157.1_3,
PK27160.1, PK27174.1, PK27197.1, PK27235.1, PK27235.1_2, PK27258.1, PK27263.1, PK27263.1_3, PK27271.1_2, PK27271.1_4, PK27286.1, PK27286.1_2, PK27289.1, PK27289.2, PK27292.1, PK27301.1, PK27303.1_3, PK27314.1, PK27327.1, PK27327.1_2, PK27331.1, PK27383.1, PK27383.1_2, PK27400.1, PK27400.1_2,
PK27424.1, PK27424.1_2, PK27428.1, PK27448.1, PK27462.1, PK27491.1_2, PK27522.1, PK27522.1_2, PK27593.1_2, PK27595.1_2, PK27616.1, PK27616.1_2, PK27634.1, PK27642.1, PK27642.1_2, PK27660.1, PK27660.1_2, PK27690.1, PK27700.1, PK27706.1_2, PK27750.1_2, PK27750.1_5, PK27757.1, PK27763.1, PK27763.1_2,
PK27803.1, PK27809.1_2, PK27809.1_3, PK27826.1, PK27826.1_2, PK27842.1_3, PK27861.1, PK27882.1, PK27890.1_3, PK27893.1, PK27893.1_2, PK27921.1, PK27948.1, PK27959.1, PK27986.1, PK27986.1_2, PK27986.1_3, PK28017.1, PK28029.1, PK28055.1_2, PK28057.1_2, PK28077.1_2, PK28079.1, PK28080.1, PK28080.1_2,
PK28086.1, PK28089.1, PK28089.1_2, PK28101.1, PK28108.1, PK28117.1_8, PK28122.1, PK28148.1, PK28148.1_2, PK28205.2, PK28214.1, PK28228.1_3, PK28229.1, PK28260.1_2, PK28268.1, PK28268.1_2, PK28274.1, PK28296.1, PK28304.1, PK28316.1, PK28316.1_2, PK28319.1_2, PK28320.1, PK28333.1, PK28333.1_2,
PK28374.1, PK28379.1, PK28380.1, PK28387.1, PK28395.1, PK28395.1_2, PK28406.1, PK28418.1_46, PK28477.1, PK28477.1_2, PK28486.1, PK28486.1_2, PK28496.1, PK28502.1_3, PK28508.1, PK28546.1_2, PK28550.1_2, PK28582.1, PK28582.1_2, PK28582.1_3, PK28601.1, PK28604.1, PK28612.1_2, PK28637.1_2, PK28676.1,
PK28741.1, PK28755.1_3, PK28755.1_4, PK28761.1, PK28761.1_3, PK28767.1_4, PK28767.1_5, PK28779.1, PK28779.1_2, PK28783.1_3, PK28815.1, PK28834.1, PK28837.1, PK28880.1, PK28917.1, PK28934.1, PK28935.1, PK28942.1, PK28949.1, PK28949.1_2, PK28968.1, PK28968.1_2, PK28976.1, PK28976.1_2, PK28985.1,
PK29005.1, PK29011.1, PK29015.1, PK29017.1, PK29051.1, PK29130.1, PK29139.1, PK29153.2, PK29166.1_3, PK29168.1_2, PK29168.1_3, PK29173.1, PK29180.1, PK29190.1, PK29199.1, PK29200.1_2, PK29200.1_3, PK29234.1, PK29234.1_2, PK29240.1_2, PK29256.1, PK29275.1, PK29275.1_2, PK29283.1_2, PK29286.1,
PK29306.1, PK29306.1_2, PK29310.1, PK29310.1_2, PK29314.1, PK29315.1, PK29317.1, PK29356.1_2, PK29356.1_3, PK29362.1, PK29362.1_2, PK29386.1, PK29390.1, PK29401.1, PK29418.1, PK29420.1, PK29420.1_2, PK29439.1_3, PK29441.1, PK29455.1_3, PK29456.1_4, PK29518.10, PK29527.1, PK29528.1, PK29547.1,
PK29550.1_3, PK29553.1, PK29557.1, PK29585.1_2, PK29585.1_3, PK29585.1_4, PK29594.1_2, PK29602.1, PK29622.1_2, PK29634.1, PK29644.1_2, PK29646.1, PK29646.1_2, PK29648.1_2, PK29648.1_3, PK29664.1, PK29664.1_2, PK29666.1, PK29679.1, PK29679.1_2, PK29686.1, PK29688.1, PK29688.1_2, PK29712.1, PK29751.1_5,
PK29782.1, PK29784.1, PK29811.1, PK29811.1_2, PK29811.1_3, PK29833.1, PK29833.1_2, PK29833.1_3, PK29849.1_2, PK29867.1
